Organism: Rattus norvegicus (translated from human by orthology)

Regulation collected from pathway and interaction resources:
1. Foxp3 regulates transcription of [this gene product] [HTRIdb; PMID 20554955]
2. Binding partners, no direction known: A0A0G2JV27 [HuRI, IntAct; PMID 25416956, 32296183]; A6J802 [InnateDB, SPIKE; PMID 22485159, 11544529]; A6JU32 [HuRI, IntAct; PMID 25416956, 32296183]; Clec4b2 [HuRI, IntAct; PMID 32296183]; Eda [HuRI, IntAct; PMID 25416956, 31515488, 32296183]; Klrc1 [HuRI, IntAct; PMID 25416956, 32296183]; Klrc3 [HuRI, IntAct; PMID 25416956, 32296183]; Ldlrad1 [HuRI, IntAct; PMID 25416956, 31515488, 32296183]; Myd88 [HINT, InnateDB; PMID 22485159]; Stx1a [HuRI, IntAct; PMID 32296183]; Usp7 [InnateDB, Lit-BM-17; PMID 21988832]

Target: Mal
Identifier: Q64349
Protein name: Myelin and lymphocyte protein